Pathway: One carbon pool by folate - Bacteroides mucinivorans CG01
KEGG pathway bmuc00670
Organism: Bacteroides mucinivorans CG01
The steps and any description are KEGG's general ones. This genome's genes are matched to them by orthology.
Only part of this genome's gene assignments is listed here.
Class: Metabolism > Metabolism of cofactors and vitamins

## Methionine degradation (module M00035, partly present)
Step 1: L-Methionine => S-Adenosyl-L-methionine. Orthophosphate + Diphosphate + S-Adenosyl-L-methionine <=> ATP + L-Methionine + H2O (R00177, EC 2.5.1.6). Catalysed by S-adenosylmethionine synthetase: metK (VCM39_22080).
Step 2: S-Adenosyl-L-methionine => S-Adenosyl-L-homocysteine. Reaction R04858.
Step 3: S-Adenosyl-L-homocysteine => L-Homocysteine. S-Adenosyl-L-homocysteine + H2O <=> Adenosine + L-Homocysteine (R00192, EC 3.13.2.1). Catalysed by adenosylhomocysteinase: ahcY (VCM39_01270).
Step 4: L-Serine + L-Homocysteine => L-Cystathionine. Reaction R01290.

## Further reactions
5,10-Methylenetetrahydrofolate <=> 5,10-Methenyltetrahydrofolate. 5,10-Methylenetetrahydrofolate + NADP+ <=> 5,10-Methenyltetrahydrofolate + NADPH (R01220, EC 1.5.1.5). Catalysed by methylenetetrahydrofolate dehydrogenase (NADP+) / methenyltetrahydrofolate cyclohydrolase: folD (VCM39_06315).
5,10-Methenyltetrahydrofolate <=> 10-Formyltetrahydrofolate. 5,10-Methenyltetrahydrofolate + H2O <=> 10-Formyltetrahydrofolate + H+ (R01655, EC 3.5.4.9). Catalysed by methylenetetrahydrofolate dehydrogenase (NADP+) / methenyltetrahydrofolate cyclohydrolase: folD.
Tetrahydrofolate <=> 5,10-Methylenetetrahydrofolate. [Protein]-S8-aminomethyldihydrolipoyllysine + Tetrahydrofolate <=> Dihydrolipoylprotein + 5,10-Methylenetetrahydrofolate + Ammonia (R04125, EC 2.1.2.10). Catalysed by glycine cleavage system T protein (aminomethyltransferase): gcvT (VCM39_15530).
5,10-Methenyltetrahydrofolate => Folinic acid. Folinic acid <=> 5,10-Methenyltetrahydrofolate + H2O (R02300, EC 2.1.2.10). Catalysed by glycine cleavage system T protein (aminomethyltransferase): gcvT.
Folinic acid => 5,10-Methenyltetrahydrofolate. ATP + Folinic acid + H+ <=> ADP + Orthophosphate + 5,10-Methenyltetrahydrofolate (R02301, EC 6.3.3.2). Catalysed by glutamate formiminotransferase / 5-formyltetrahydrofolate cyclo-ligase: ftcD (VCM39_02690).
5-Formiminotetrahydrofolate <=> Tetrahydrofolate. 5-Formiminotetrahydrofolate + L-Glutamate <=> Tetrahydrofolate + N-Formimino-L-glutamate (R02287, EC 2.1.2.5). Catalysed by glutamate formiminotransferase / 5-formyltetrahydrofolate cyclo-ligase: ftcD.
Folinic acid => Tetrahydrofolate. Folinic acid + L-Glutamate <=> Tetrahydrofolate + N-Formyl-L-glutamate (R03189, EC 2.1.2.5). Catalysed by glutamate formiminotransferase / 5-formyltetrahydrofolate cyclo-ligase: ftcD.
10-Formyltetrahydrofolate => Tetrahydrofolate. 10-Formyltetrahydrofolate + H2O <=> Formate + Tetrahydrofolate (R00944, EC 3.5.1.10). Catalysed by formyltetrahydrofolate deformylase: purU (VCM39_07680).

## Other genes on the map
lpdA (VCM39_13895): dihydrolipoyl dehydrogenase [K00382; EC 1.8.1.4]
lpdA (VCM39_22475): dihydrolipoyl dehydrogenase [K00382; EC 1.8.1.4]
